MapMan bin: Photosynthesis > photophosphorylation > photosystem II > PS-II complex > component PsbX
Species: Tarenaya hassleriana
Database: MapMan bin assignment (PLAZA 5.0)
Identifier: 1.1.1.2.12
Parent bin: Photosynthesis > photophosphorylation > photosystem II > PS-II complex

Genes assigned to this bin (1):
- THA.LOC104808897
